Organism: Mus musculus (translated from human by orthology)

Regulation collected from pathway and interaction resources:
- E2f4 (Transcription factor E2F4) regulates transcription of [this gene product] [HTRIdb; PMID 17531812]

Target: Nkx2-3
Identifier: P97334
Protein name: Homeobox protein Nkx-2.3